Organism: Colletotrichum sojae. Proteins placed by automatic annotation (unreviewed entries).

Member: pyridoxal 5'-phosphate synthase (glutamine hydrolyzing) (EC 4.3.3.6). Genes: CSOJ01_08773 (A0A8H6MSE6)
  aldehydo-D-ribose 5-phosphate + D-glyceraldehyde 3-phosphate + L-glutamine = pyridoxal 5'-phosphate + L-glutamate + phosphate + 3 H2O + H(+) [RHEA:31507]

Pathway: pyridoxal 5'-phosphate biosynthesis (cofactor biosynthesis) in Colletotrichum sojae.
